# Novobiocin biosynthesis - Microbacterium neungamense
KEGG pathway mnf00401
Organism: Microbacterium neungamense (Prokaryotes > Bacteria > Actinomycetota > Microbacterium)
Genes are placed on KEGG's reference pathway by orthology. The organism may not use every step.
Class: Metabolism > Biosynthesis of other secondary metabolites

Reactions
- L-Tyrosine <=> 3-(4-Hydroxyphenyl)pyruvate. L-Tyrosine + 2-Oxoglutarate <=> 3-(4-Hydroxyphenyl)pyruvate + L-Glutamate (R00734, EC 2.6.1.1, 2.6.1.9). Catalysed by aspartate aminotransferase: JSY13_10250; histidinol-phosphate aminotransferase: JSY13_08475, JSY13_12145.
- Prephenate => 3-(4-Hydroxyphenyl)pyruvate. Prephenate + NAD+ <=> 3-(4-Hydroxyphenyl)pyruvate + CO2 + NADH + H+ (R01728, EC 1.3.1.12). Catalysed by prephenate dehydrogenase: JSY13_08235.

Compounds on the reference map, across all species
L-Tyrosine; L-Proline; Prephenate; 3-(4-Hydroxyphenyl)pyruvate; Coumermycin A1; Novobiocin; Clorobiocin; 3-Dimethylallyl-4-hydroxyphenylpyruvate; 3-Dimethylallyl-4-hydroxymandelic acid; 3-Dimethylallyl-4-hydroxybenzoate; 3-Dimethylallyl-4-hydroxybenzaldehyde; 3-Dimethylallyl-beta-hydroxy-L-tyrosyl-[pcp]; L-Tyrosyl-[pcp]; beta-Hydroxy-L-tyrosyl-[pcp]; beta-Keto-L-tyrosyl-[pcp]; 2-Hydroxy-beta-keto-L-tyrosyl-[pcp]; 3-Amino-4,7-dihydroxycoumarin; 3-Amino-4,7-dihydroxy-8-chlorocoumarin; L-Prolyl-[pcp]; Chlorobiocic acid; Novclobiocin 105; Novclobiocin 104; Novobiocic acid; Demethyldecarbamoylnovobiocin; Decarbamoylnovobiocin; 3-Methylpyrrole-2,4-dicarboxylic acid; Coumermic acid; Coumermycin D; dTDP-5-dimethyl-L-lyxose; Pyrrole-2-carbonyl-[pcp]; 8-Demethylnovobiocic acid; 5-[[(4,7-Dihydroxy-2-oxo-2H-1-benzopyran-3-yl)amino]carbonyl]-4-methyl-1H-pyrrole-3-carboxylate

Drugs
- Coumermycin (USAN)

Related pathways
- Arginine and proline metabolism; Phenylalanine, tyrosine and tryptophan biosynthesis; Polyketide sugar unit biosynthesis
